7,8-dihydroneopterin triphosphate biosynthesis in Tenacibaculum aiptasiae

Class: Cofactor biosynthesis. Proteins placed by automatic annotation (unreviewed entries).

Sub-pathway: 7,8-dihydroneopterin triphosphate from GTP
Step 1 of 1: GTP cyclohydrolase I (EC 3.5.4.16). Genes: folE (F7018_10000, A0A7J5AI54), folE (F7018_03755, A0A7J5AP89), folE (F7018_05970, A0A7J5AQF8)
  GTP + H2O = 7,8-dihydroneopterin 3'-triphosphate + formate + H(+) [RHEA:17473]
